# Carbon fixation in photosynthetic organisms - Vibrio furnissii
KEGG pathway vfu00710
Organism: Vibrio furnissii (Prokaryotes > Bacteria > other Gammaproteobacteria > Vibrio)
Projected from a reference pathway through KEGG orthologs, so not all of it need apply to this organism.
Class: Metabolism > Energy metabolism

CAM (Crassulacean acid metabolism), dark (module M00168, complete in this genome)
1. Phosphoenolpyruvate + CO2 => Oxaloacetate. Orthophosphate + Oxaloacetate <=> H2O + Phosphoenolpyruvate + CO2 (R00345, EC 4.1.1.31). Catalysed by phosphoenolpyruvate carboxylase: vfu_A00618.
2. Oxaloacetate => (S)-Malate. (S)-Malate + NAD+ <=> Oxaloacetate + NADH + H+ (R00342, EC 1.1.1.37). Catalysed by malate dehydrogenase: vfu_A03084.

Reductive pentose phosphate cycle (Calvin cycle) (module M00165, partly present)
1. CO2 + D-Ribulose 1,5-bisphosphate => 3-Phospho-D-glycerate. Reaction R00024. No gene is listed for this step.
2. 3-Phospho-D-glycerate => 3-Phospho-D-glyceroyl phosphate. ATP + 3-Phospho-D-glycerate <=> ADP + 3-Phospho-D-glyceroyl phosphate (R01512, EC 2.7.2.3). Catalysed by phosphoglycerate kinase: vfu_A03036.
3. 3-Phospho-D-glyceroyl phosphate => D-Glyceraldehyde 3-phosphate. D-Glyceraldehyde 3-phosphate + Orthophosphate + NAD+ <=> 3-Phospho-D-glyceroyl phosphate + NADH + H+ (R01061, EC 1.2.1.12). Catalysed by glyceraldehyde 3-phosphate dehydrogenase (phosphorylating): vfu_A02488, vfu_B01301.
4. D-Glyceraldehyde 3-phosphate <=> Glycerone phosphate (R01015, EC 5.3.1.1). Catalysed by triosephosphate isomerase (TIM): vfu_A00596.
5. D-Glyceraldehyde 3-phosphate + Glycerone phosphate => D-Fructose 1,6-bisphosphate. D-Fructose 1,6-bisphosphate <=> Glycerone phosphate + D-Glyceraldehyde 3-phosphate (R01068, EC 4.1.2.13). Catalysed by fructose-bisphosphate aldolase, class II: vfu_A03035.
6. D-Fructose 1,6-bisphosphate => D-Fructose 6-phosphate. D-Fructose 1,6-bisphosphate + H2O <=> D-Fructose 6-phosphate + Orthophosphate (R00762, EC 3.1.3.11). Catalysed by fructose-1,6-bisphosphatase II: vfu_A00577; fructose-1,6-bisphosphatase I: vfu_A00720.
7. D-Fructose 6-phosphate + D-Glyceraldehyde 3-phosphate <=> D-Erythrose 4-phosphate + D-Xylulose 5-phosphate (R01067, EC 2.2.1.1). Catalysed by transketolase: vfu_B00095, vfu_A03040.
8. D-Erythrose 4-phosphate + Glycerone phosphate => Sedoheptulose 1,7-bisphosphate. Sedoheptulose 1,7-bisphosphate <=> Glycerone phosphate + D-Erythrose 4-phosphate (R01829, EC 4.1.2.13). Catalysed by fructose-bisphosphate aldolase, class II: vfu_A03035.
9. From the product of step 7: D-Erythrose 4-phosphate + D-Fructose 6-phosphate => Sedoheptulose 7-phosphate + D-Glyceraldehyde 3-phosphate. Sedoheptulose 7-phosphate + D-Glyceraldehyde 3-phosphate <=> D-Erythrose 4-phosphate + D-Fructose 6-phosphate (R08575, EC 2.2.1.2). Catalysed by transaldolase: vfu_B00096.
10. From the product of step 8: Sedoheptulose 1,7-bisphosphate => Sedoheptulose 7-phosphate. Reaction R01845. No gene is listed for this step.
11. Sedoheptulose 7-phosphate + D-Glyceraldehyde 3-phosphate <=> D-Ribose 5-phosphate + D-Xylulose 5-phosphate (R01641, EC 2.2.1.1). Catalysed by transketolase: vfu_B00095, vfu_A03040.
12. D-Ribose 5-phosphate <=> D-Ribulose 5-phosphate (R01056, EC 5.3.1.6). Catalysed by ribose 5-phosphate isomerase A: vfu_A00817.
13. From the product of step 11: D-Xylulose 5-phosphate => D-Ribulose 5-phosphate. D-Ribulose 5-phosphate <=> D-Xylulose 5-phosphate (R01529, EC 5.1.3.1). Catalysed by ribulose-phosphate 3-epimerase: vfu_A00638.
14. D-Ribulose 5-phosphate => D-Ribulose 1,5-bisphosphate. ATP + D-Ribulose 5-phosphate <=> ADP + D-Ribulose 1,5-bisphosphate (R01523, EC 2.7.1.19). Catalysed by phosphoribulokinase: vfu_A00649.

Further reactions
Oxaloacetate => Phosphoenolpyruvate. ATP + Oxaloacetate <=> ADP + Phosphoenolpyruvate + CO2 (R00341, EC 4.1.1.49). Catalysed by phosphoenolpyruvate carboxykinase (ATP): vfu_A00506.
(S)-Malate <=> Pyruvate + CO2. (S)-Malate + NADP+ <=> Pyruvate + CO2 + NADPH + H+ (R00216, EC 1.1.1.40). Catalysed by malate dehydrogenase (oxaloacetate-decarboxylating)(NADP+): vfu_A00584.

Modules complete in this genome
CAM (Crassulacean acid metabolism), dark (M00168)
